Fatty acid metabolism

Organism: Caenorhabditis elegans
Source: Reactome R-CEL-8978868; GO: fatty acid metabolic process (GO:0006631)

Inferred computationally, by protein orthology, from the curated human pathway; names of forms and residue numbers follow that pathway's proteins.

Part of: Metabolism of lipids
Child pathways:
- Mitochondrial Fatty Acid Beta-Oxidation
- alpha-linolenic (omega3) and linoleic (omega6) acid metabolism
- Fatty acyl-CoA biosynthesis
- Arachidonate metabolism
- Carnitine shuttle
- Peroxisomal lipid metabolism

Members (sub-pathways included) (186): A0A0K3AWD3, A0A238UKL7, A0A486WVP7, A0A486WVT5, B0252.3, B0272.3, B0361.11, B0395.3, C01G5.5, C06H5.6, C17C3.1, C24A3.4, C31H5.6, C44C10.3, C46C2.2, C53D5.5, F17C11.12, F23F12.13, F23F12.3/F23F12.1, F32H5.4, F41E6.5, F42H10.6, F45E10.2, F53F1.2, F53F1.3, H14N18.4, K05B2.4, K07C5.2, K11D9.3, Q9BKR9, R10E4.9, T03D8.6, T05E7.1, T07D3.9, T12B3.2, T22F7.1, W03D8.8, W03F9.4, Y39G8B.1, Y39G8B.2, Y51A2D.18, Y53F4B.18, Y57G11C.23, Y66D12A.13, Y7A9A.1, ZK550.6, ZK892.3, acaa-2, acbp-1, acbp-3, acbp-4, acbp-5, acbp-6, acbp-7, acdh-12, acdh-7, acds-10, acly-1, acly-2, acox-1.1, acox-1.2, acox-1.3, acox-1.4, acox-1.5, acox-1.6, acox-3, acs-1, acs-13, acs-15, acs-17, acs-18, acs-20, acs-22, acs-4, alh-4, alh-5, art-1, cpt-1, cpt-2, cpt-3, cpt-4, cpt-5, cpt-6, cyp-23A1, cyp-33A1, cyp-33B1, cyp-33C1, cyp-33C11, cyp-33C12, cyp-33C2, cyp-33C3, cyp-33C4, cyp-33C5, cyp-33C6, cyp-33C7, cyp-33C8, cyp-33C9, cyp-33D1, cyp-33D3, cyp-33E1, cyp-33E2, cyp-34A1, cyp-34A10, cyp-34A2, cyp-34A5, cyp-34A6, cyp-34A7, cyp-34A8, cyp-34A9, cyp-35A1, cyp-35A2, cyp-35A3, cyp-35A4, cyp-35A5, cyp-35B1, cyp-35B2, cyp-35B3, cyp-35C1, cyp-35D1, cyp-36A1, dach-1, daf-41, daf-9, decr-1.1, decr-1.2, dhs-5, dif-1, ech-1.2, ech-4, ech-6, ech-8, elo-1, elo-2, elo-3, elo-4, elo-5, elo-6, elo-7, elo-9, exc-15, faah-1, faah-2, faah-3, faah-4, faah-5, faah-6, fasn-1, fat-3, fat-4, fat-5, fat-6, fat-7, gpx-3, gpx-5, gpx-7, gst-30, hacl-1, hadb-1, hpo-8, ltah-1.1, maa-1, maoc-1, mce-1, mec-6, mecr-1, mlcd-1, mmaa-1, mmcm-1, morc-1, ndx-7, oat-1, oct-1, oct-2, pcca-1, pccb-1, pes-23, pges-2, pmp-4, pod-2, poml-1, poml-2, poml-3, poml-4, ppt-1, str-176, suex-2